Vitamin E biosynthesis

Organism: Malus domestica
Source: Plant Reactome R-MDO-1119287; GO: vitamin E biosynthetic process (GO:0010189)

Inferred computationally, by protein orthology, from the curated rice pathway; names of forms and residue numbers follow that pathway's proteins.

Part of: Cofactor biosyntheses

Steps, following the curated links (steps without a link are placed after those that make their inputs):

1. Conversion of HPP to HGTA
Inputs: HPP + O2
Outputs: CO2 + HGTA
Compartment: cytosol
Enzyme or catalyst: Homologues of 4-hydroxylphenyl pyruvate dehydrogenase/glyoxalase family protein, 4-hydroxyphenylpyruvate dioxygenase activity (EC 1.13.11.27)
Where:
  HPP = 3-(4-hydroxyphenyl)pyruvate
  HGTA = homogentisate
  Homologues of 4-hydroxylphenyl pyruvate dehydrogenase/glyoxalase family protein = any of MD09G0128600, MD17G0118300, MD13G0138700
Follows, from another pathway: Tyrosine aminotransferase (in tyrosine degradation I)
Leads to: step 2
Leads on, in another pathway, to: Homogentisate 1,2-dioxygenase (in tyrosine degradation I)

2. Conversion of HGTA to MPBQ
Inputs: HGTA [chloroplast stroma] + phytyl-PP [chloroplast stroma]
Outputs: 2-methyl-6-phytyl-1,4-benzoquinone [chloroplast stroma] + CO2 [chloroplast] + PPi [chloroplast]
Enzyme or catalyst: LOC103453843 [chloroplast inner membrane], homogentisate phytyltransferase activity (EC 2.5.1.115)
Where:
  phytyl-PP = (E)-3,7,11,15-tetramethylhexadec-2-en-1-yl diphosphate
  2-methyl-6-phytyl-1,4-benzoquinone = (R,R)-2-methyl-6-phytylhydroquinone
Leads to: step 3

3. Conversion of MPBQ to DMPBQ
Inputs: 2-methyl-6-phytyl-1,4-benzoquinone + AdoMet
Outputs: 2,3-dimethyl-6-phytyl-1,4-benzoquinone + AdoHcy
Compartment: chloroplast stroma
Enzyme or catalyst: Homologues of MPBQ methyltransferase [chloroplast inner membrane], methyltransferase activity (EC 2.1.1)
Where:
  AdoMet = S-adenosyl-L-methionine zwitterion
  2,3-dimethyl-6-phytyl-1,4-benzoquinone = (R,R)-2,3-dimethyl-6-phytylhydroquinone
  AdoHcy = S-adenosyl-L-homocysteine zwitterion
  Homologues of MPBQ methyltransferase = any of MD03G0210800, MD13G0177900, LOC103425704, LOC103413350

4. Conversion of gamma-tocopherol to alpha-tocopherol
Inputs: AdoMet + gamma-tocopherol
Outputs: AdoHcy + alpha-tocopherol
Compartment: chloroplast stroma
Where:
  alpha-tocopherol = (R,R,R)-alpha-tocopherol

5. Conversion of delta-tocopherol to beta-tocopherol
Inputs: delta-tocopherol + AdoMet
Outputs: beta-tocopherol + AdoHcy
Compartment: chloroplast stroma
Enzyme or catalyst: Homologues of delta-tocopherol methyltransferase, tocopherol C-methyltransferase activity (EC 2.1.1.95)
Where:
  Homologues of delta-tocopherol methyltransferase = any of LOC103449390, LOC103414721

Genes (10): LOC103413350, LOC103414721, LOC103425704, LOC103449390, LOC103453843, MD03G0210800, MD09G0128600, MD13G0138700, MD13G0177900, MD17G0118300